MapMan bin: DNA damage response > nucleotide excision repair (NER) > XPF-ERCC1 DNA repair endonuclease complex
Species: Beta vulgaris subsp. vulgaris
Database: MapMan bin assignment (MapMan store resource 534)
Identifier: 14.6.4
Parent bin: DNA damage response > nucleotide excision repair (NER)
Child terms with annotated genes: DNA damage response > nucleotide excision repair (NER) > XPF-ERCC1 DNA repair endonuclease complex > endonuclease component XPF (1); DNA damage response > nucleotide excision repair (NER) > XPF-ERCC1 DNA repair endonuclease complex > scaffolding component ERCC1 (1)

DNA damage response > nucleotide excision repair (NER) > XPF-ERCC1 DNA repair endonuclease complex > endonuclease component XPF (1):
bv5_105370_ecpi

DNA damage response > nucleotide excision repair (NER) > XPF-ERCC1 DNA repair endonuclease complex > scaffolding component ERCC1 (1):
- bv4_097200_wtgf
